# Protein biosynthesis > organelle machinery > translation elongation > elongation factor (EF-P)

Organism: Zea mays
Source: MapMan bin assignment (PLAZA 5.0)

Genes assigned to this bin (1):
- LOC100282703 (elongation factor P)

Identifier: 17.7.4.4
Parent bin: Protein biosynthesis > organelle machinery > translation elongation
